Cysteine and methionine metabolism - Roseateles depolymerans
KEGG pathway rdp00270
Organism: Roseateles depolymerans (Prokaryotes > Bacteria > Betaproteobacteria > Roseateles)
Genes are placed on KEGG's reference pathway by orthology. The organism may not use every step.
Class: Metabolism > Amino acid metabolism

Cysteine and methionine are sulfur-containing amino acids. Cysteine is synthesized from serine through different pathways in different organism groups. In bacteria and plants, cysteine is converted from serine (via acetylserine) by transfer of hydrogen sulfide. In animals, methionine-derived homocysteine is used as sulfur source and its condensation product with serine (cystathionine) is converted to cysteine. Cysteine is metabolized to pyruvate in multiple routes. Methionine is an essential amino acid, which animals cannot synthesize. In bacteria and plants, methionine is synthesized from aspartate. S-Adenosylmethionine (SAM), synthesized from methionine and ATP, is a methyl group donor in many important transfer reactions including DNA methylation for regulation of gene expression. SAM may also be used to regenerate methionine in the methionine salvage pathway.

[Cysteine biosynthesis, serine => cysteine (module M00021, complete in this genome)]
1. L-Serine <=> O-Acetyl-L-serine. L-Serine + Acetyl-CoA <=> O-Acetyl-L-serine + CoA (R00586, EC 2.3.1.30). Catalysed by serine O-acetyltransferase: RD2015_2453, RD2015_2827, RD2015_3877.
2. O-Acetyl-L-serine + Hydrogen sulfide => L-Cysteine. O-Acetyl-L-serine + Hydrogen sulfide <=> L-Cysteine + Acetate (R00897, EC 2.5.1.47). Catalysed by cysteine synthase: RD2015_1209, RD2015_2894.

[Cysteine biosynthesis, homocysteine + serine => cysteine (module M00338, complete in this genome)]
1. L-Serine + L-Homocysteine => L-Cystathionine. L-Serine + L-Homocysteine <=> L-Cystathionine + H2O (R01290, EC 4.2.1.22). Catalysed by cystathionine beta-synthase: RD2015_67.
2. L-Cystathionine <=> L-Cysteine. L-Cystathionine + H2O <=> L-Cysteine + Ammonia + 2-Oxobutanoate (R01001, EC 4.4.1.1). Catalysed by cystathionine gamma-lyase: RD2015_66.

[Methionine biosynthesis, aspartate => homoserine => methionine (module M00017, partly present)]
1. L-Aspartate => 4-Phospho-L-aspartate. ATP + L-Aspartate <=> ADP + 4-Phospho-L-aspartate (R00480, EC 2.7.2.4). Catalysed by aspartate kinase: RD2015_3244.
2. 4-Phospho-L-aspartate => L-Aspartate 4-semialdehyde. L-Aspartate 4-semialdehyde + Orthophosphate + NADP+ <=> 4-Phospho-L-aspartate + NADPH + H+ (R02291, EC 1.2.1.11). Catalysed by aspartate-semialdehyde dehydrogenase: RD2015_2294.
3. L-Aspartate 4-semialdehyde <=> L-Homoserine. L-Homoserine + NAD+ <=> L-Aspartate 4-semialdehyde + NADH + H+ (R01773, EC 1.1.1.3). Catalysed by homoserine dehydrogenase: RD2015_3031. Alternatively: L-Homoserine + NADP+ <=> L-Aspartate 4-semialdehyde + NADPH + H+ (R01775, EC 1.1.1.3). Catalysed by homoserine dehydrogenase: RD2015_3031.
4. L-Homoserine <=> O-Succinyl-L-homoserine. Succinyl-CoA + L-Homoserine <=> CoA + O-Succinyl-L-homoserine (R01777, EC 2.3.1.46). Catalysed by homoserine O-acetyltransferase/O-succinyltransferase: RD2015_2893, RD2015_4593.
5. O-Succinyl-L-homoserine => L-Cystathionine. Reaction R03260. No gene is listed for this step.
6. From the product of step 3: L-Homoserine => O-Phospho-L-homoserine. Reaction R01771. No gene is listed for this step.
7. O-Phospho-L-homoserine => L-Cystathionine. Reaction R13363. No gene is listed for this step.
8. L-Cystathionine => L-Homocysteine. L-Cystathionine + H2O <=> L-Homocysteine + Ammonia + Pyruvate (R01286, EC 4.4.1.13). Catalysed by cysteine-S-conjugate beta-lyase: RD2015_3363.
9. L-Homocysteine => L-Methionine. 5-Methyltetrahydrofolate + L-Homocysteine <=> Tetrahydrofolate + L-Methionine (R00946, EC 2.1.1.13). Catalysed by 5-methyltetrahydrofolate--homocysteine methyltransferase: RD2015_365, RD2015_367.

[Methionine degradation (module M00035, partly present)]
1. L-Methionine => S-Adenosyl-L-methionine. Orthophosphate + Diphosphate + S-Adenosyl-L-methionine <=> ATP + L-Methionine + H2O (R00177, EC 2.5.1.6). Catalysed by S-adenosylmethionine synthetase: RD2015_666.
2. S-Adenosyl-L-methionine => S-Adenosyl-L-homocysteine. Reaction R04858. No gene is listed for this step.
3. S-Adenosyl-L-homocysteine => L-Homocysteine. S-Adenosyl-L-homocysteine + H2O <=> Adenosine + L-Homocysteine (R00192, EC 3.13.2.1). Catalysed by adenosylhomocysteinase: RD2015_658.
4. L-Serine + L-Homocysteine => L-Cystathionine. Reaction R01290 (RD2015_67), as in step 1 of module M00338.

[Further reactions]
- S-Adenosyl-L-methionine => S-Adenosylmethioninamine. S-Adenosyl-L-methionine + H+ <=> S-Adenosylmethioninamine + CO2 (R00178, EC 4.1.1.50). Catalysed by S-adenosylmethionine decarboxylase: RD2015_4378.
- S-Adenosylmethioninamine => 5'-Methylthioadenosine. S-Adenosylmethioninamine + Putrescine <=> 5'-Methylthioadenosine + Spermidine (R01920, EC 2.5.1.16). Catalysed by spermidine synthase: RD2015_3023.
- 5'-Methylthioadenosine => S-Methyl-5-thio-D-ribose 1-phosphate. 5'-Methylthioadenosine + Orthophosphate <=> Adenine + S-Methyl-5-thio-D-ribose 1-phosphate (R01402, EC 2.4.2.28). Catalysed by purine-nucleoside/S-methyl-5'-thioadenosine phosphorylase / adenosine deaminase: RD2015_1343.
- 4-Methylthio-2-oxobutanoic acid => L-Methionine. 4-Methylthio-2-oxobutanoic acid + L-Glutamate <=> L-Methionine + 2-Oxoglutarate (R07396, EC 2.6.1.57). Catalysed by aromatic-amino-acid transaminase: RD2015_2004, RD2015_262.
- Methanethiol => L-Methionine. O-Acetyl-L-homoserine + Methanethiol <=> L-Methionine + Acetate (R00651, EC 2.5.1.49). Catalysed by O-acetylhomoserine (thiol)-lyase: RD2015_2981, RD2015_3489.
- 5'-Methylthioadenosine => 5'-S-Methyl-5'-thioinosine. 5'-Methylthioadenosine + H2O <=> 5'-S-Methyl-5'-thioinosine + Ammonia (R09660, EC 3.5.4.31). Catalysed by 5-methylthioadenosine/S-adenosylhomocysteine deaminase: RD2015_2749.
- S-Inosyl-L-homocysteine => S-Adenosyl-L-homocysteine. S-Adenosyl-L-homocysteine + H2O <=> S-Inosyl-L-homocysteine + Ammonia (R00193, EC 3.5.4.28). Catalysed by 5-methylthioadenosine/S-adenosylhomocysteine deaminase: RD2015_2749.
- L-Homoserine => O-Acetyl-L-homoserine. Acetyl-CoA + L-Homoserine <=> CoA + O-Acetyl-L-homoserine (R01776, EC 2.3.1.31). Catalysed by homoserine O-acetyltransferase/O-succinyltransferase: RD2015_2893, RD2015_4593.
- O-Acetyl-L-homoserine => L-Homocysteine. O-Acetyl-L-homoserine + Hydrogen sulfide <=> L-Homocysteine + Acetate (R01287, EC 2.5.1.49). Catalysed by O-acetylhomoserine (thiol)-lyase: RD2015_2981, RD2015_3489.
- O-Acetyl-L-homoserine => L-Homocysteine. O-Acetyl-L-homoserine + Thiosulfate + Thioredoxin + H+ <=> L-Homocysteine + Sulfite + Thioredoxin disulfide + Acetate (R02026). Catalysed by O-acetylhomoserine (thiol)-lyase: RD2015_2981, RD2015_3489.
- 2-Oxobutanoate <=> (S)-2-Aminobutanoate. (S)-2-Aminobutanoate + 2-Oxoglutarate <=> 2-Oxobutanoate + L-Glutamate (R10991, EC 2.6.1.42). Catalysed by branched-chain amino acid aminotransferase: RD2015_245.
- (S)-2-Aminobutanoate => gamma-L-Glutamyl-L-2-aminobutyrate. ATP + L-Glutamate + (S)-2-Aminobutanoate <=> ADP + Orthophosphate + gamma-L-Glutamyl-L-2-aminobutyrate (R10993, EC 6.3.2.2). Catalysed by glutamate---cysteine ligase: RD2015_395, RD2015_872.
- O-Succinyl-L-homoserine => L-Homocysteine. O-Succinyl-L-homoserine + Hydrogen sulfide <=> L-Homocysteine + Succinate (R01288, EC 2.5.1.-). Catalysed by O-succinylhomoserine sulfhydrylase: RD2015_2305.
- L-Cysteine <=> Pyruvate. L-Cysteine + H2O <=> Hydrogen sulfide + Pyruvate + Ammonia (R00782, EC 4.4.1.1, 4.4.1.13). Catalysed by cystathionine gamma-lyase: RD2015_66; cysteine-S-conjugate beta-lyase: RD2015_3363.
- 3-Sulfino-L-alanine => 3-Sulfinylpyruvate. 3-Sulfino-L-alanine + 2-Oxoglutarate <=> 3-Sulfinylpyruvate + L-Glutamate (R02619, EC 2.6.1.1). Catalysed by aspartate aminotransferase: RD2015_685.
- Mercaptopyruvate => Pyruvate. Mercaptopyruvate + Thioredoxin <=> Hydrogen sulfide + Pyruvate + Thioredoxin disulfide (R03105, EC 2.8.1.2). Catalysed by thiosulfate/3-mercaptopyruvate sulfurtransferase: RD2015_1644.
- L-Cysteine <=> Mercaptopyruvate. L-Cysteine + 2-Oxoglutarate <=> Mercaptopyruvate + Glutamate (R00896, EC 2.6.1.1). Catalysed by aspartate aminotransferase: RD2015_685.
- L-Cysteate <=> 3-Sulfopyruvate. L-Cysteate + 2-Oxoglutarate <=> 3-Sulfopyruvate + L-Glutamate (R02433, EC 2.6.1.1). Catalysed by aspartate aminotransferase: RD2015_685.
- L-Cystine => Thiocysteine. L-Cystine + H2O <=> Pyruvate + Ammonia + Thiocysteine (R02408, EC 4.4.1.1, 4.4.1.13). Catalysed by cystathionine gamma-lyase: RD2015_66; cysteine-S-conjugate beta-lyase: RD2015_3363.
- L-Serine => Dehydroalanine. L-Serine <=> Dehydroalanine + H2O (R00590, EC 4.3.1.17). Catalysed by L-serine dehydratase: RD2015_2967; L-serine/L-threonine ammonia-lyase: RD2015_4289.
- O-Phospho-L-serine <=> 3-Phosphonooxypyruvate. O-Phospho-L-serine + 2-Oxoglutarate <=> 3-Phosphonooxypyruvate + L-Glutamate (R04173, EC 2.6.1.52). Catalysed by phosphoserine aminotransferase: RD2015_1863.
- 3-Phosphonooxypyruvate <=> 3-Phospho-D-glycerate. 3-Phospho-D-glycerate + NAD+ <=> 3-Phosphonooxypyruvate + NADH + H+ (R01513, EC 1.1.1.95). Catalysed by D-3-phosphoglycerate dehydrogenase / 2-oxoglutarate reductase: RD2015_1800.
- O-Phospho-L-serine => L-Cysteine. O-Phospho-L-serine + Hydrogen sulfide <=> L-Cysteine + Orthophosphate (R07274, EC 2.5.1.47). Catalysed by cysteine synthase: RD2015_1209, RD2015_2894.
- O-Acetyl-L-serine => S-Sulfo-L-cysteine. O-Acetyl-L-serine + Thiosulfate <=> S-Sulfo-L-cysteine + Acetate (R03132, EC 2.5.1.144). Catalysed by S-sulfo-L-cysteine synthase (O-acetyl-L-serine-dependent): RD2015_2792.
- L-Methionine S-oxide => L-Methionine. L-Methionine + Thioredoxin disulfide + H2O <=> L-Methionine S-oxide + Thioredoxin (R02025, EC 1.8.4.14). Catalysed by L-methionine (R)-S-oxide reductase: RD2015_1564, RD2015_2772.
- (2R)-3-Sulfolactate <=> 3-Sulfopyruvate. (2R)-3-Sulfolactate + NAD+ <=> 3-Sulfopyruvate + NADH + H+ (R07136, EC 1.1.1.37). Catalysed by malate dehydrogenase: RD2015_2760.

[Compounds on the reference map, across all species]
S-Adenosyl-L-methionine; S-Adenosyl-L-homocysteine; Pyruvate; L-Alanine; L-Aspartate; Glutathione; Sulfate; L-Serine; L-Methionine; Sulfite; L-Cysteine; 2-Oxobutanoate; L-Homocysteine; 5'-Methylthioadenosine; 3-Phospho-D-glycerate; L-Homoserine; Hydrogen sulfide; Methanethiol; L-Aspartate 4-semialdehyde; L-Cystine; L-Cysteate; 3-Sulfino-L-alanine; D-Cysteine; Mercaptopyruvate; O-Acetyl-L-serine; O-Phospho-L-serine; O-Acetyl-L-homoserine; O-Phospho-L-homoserine; O-Succinyl-L-homoserine; S-Adenosylmethioninamine; 4-Methylthio-2-oxobutanoic acid; 1-Aminocyclopropane-1-carboxylate; L-Homocystine; Thiocysteine; Dehydroalanine; L-Cystathionine; (S)-2-Aminobutanoate; L-Methionine S-oxide; 4-Phospho-L-aspartate; 5-Methylthio-D-ribose; N-Formylmethionine; 3-Phosphonooxypyruvate; S-Inosyl-L-homocysteine; S-Ribosyl-L-homocysteine; S-Methyl-5-thio-D-ribose 1-phosphate; S-Methyl-5-thio-D-ribulose 1-phosphate; Nicotianamine; Aminoacyl-L-methionine; S-Glutathionyl-L-cysteine; 3-Sulfinylpyruvate; 3-Sulfopyruvate; 3-Mercaptolactate; S-Sulfo-L-cysteine; Ethylene; 3-(Methylthio)propanoate; Sulfur dioxide; 1-Deoxy-D-xylulose 5-phosphate; HSO3-; (S)-3-Sulfolactate; (2R)-3-Sulfolactate; 1,2-Dihydroxy-5-(methylthio)pent-1-en-3-one; 2,3-Diketo-5-methylthiopentyl-1-phosphate; 2-Hydroxy-3-keto-5-methylthiopentenyl-1-phosphate; N-Acyl-L-homoserine lactone; 5'-S-Methyl-5'-thioinosine; gamma-L-Glutamyl-L-2-aminobutyrate; Ophthalmate; S-Methyl-1-thio-D-xylulose 5-phosphate

[Modules complete in this genome]
- Cysteine biosynthesis, serine => cysteine (M00021)
- Cysteine biosynthesis, homocysteine + serine => cysteine (M00338)

[Related pathways]
- Glycolysis / Gluconeogenesis; Alanine, aspartate and glutamate metabolism; Glycine, serine and threonine metabolism; Valine, leucine and isoleucine biosynthesis; Taurine and hypotaurine metabolism; Glutathione metabolism; Pyruvate metabolism; Propanoate metabolism; Pantothenate and CoA biosynthesis; Terpenoid backbone biosynthesis; Sulfur metabolism
